# Ribosome - Treponema parvum
KEGG pathway tpav03010
Organism: Treponema parvum (Prokaryotes > Bacteria > Spirochaetota > Treponema)
Genes are placed on KEGG's reference pathway by orthology. The organism may not use every step.
Class: Genetic Information Processing > Translation

## Genes
* rpsA (HRQ91_08515): 30S ribosomal protein S1 [K02945]
* HRQ91_03280: S1 RNA-binding domain-containing protein [K02945]
* rpsB (HRQ91_05545): 30S ribosomal protein S2 [K02967]
* rpsC (HRQ91_01605): 30S ribosomal protein S3 [K02982]
* rpsD (HRQ91_11470): 30S ribosomal protein S4 [K02986]
* rpsE (HRQ91_01660): 30S ribosomal protein S5 [K02988]
* HRQ91_06070: 30S ribosomal protein S6 [K02990]
* rpsG (HRQ91_01560): 30S ribosomal protein S7 [K02992]
* rpsH (HRQ91_01645): 30S ribosomal protein S8 [K02994]
* rpsI (HRQ91_02665): 30S ribosomal protein S9 [K02996]
* rpsJ (HRQ91_01570): 30S ribosomal protein S10 [K02946]
* rpsK (HRQ91_01690): 30S ribosomal protein S11 [K02948]
* HRQ91_01555: 30S ribosomal protein S12 [K02950]
* rpsM (HRQ91_01685): 30S ribosomal protein S13 [K02952]
* HRQ91_01640: type Z 30S ribosomal protein S14 [K02954]
* rpsO (HRQ91_03805): 30S ribosomal protein S15 [K02956]
* rpsP (HRQ91_07795): 30S ribosomal protein S16 [K02959]
* rpsQ (HRQ91_01620): 30S ribosomal protein S17 [K02961]
* HRQ91_06060: 30S ribosomal protein S18 [K02963]
* rpsS (HRQ91_01595): 30S ribosomal protein S19 [K02965]
* rpsT (HRQ91_03945): 30S ribosomal protein S20 [K02968]
* HRQ91_08865: 30S ribosomal protein S21 [K02970]
* HRQ91_01530: 50S ribosomal protein L1 [K02863]
* rplB (HRQ91_01590): 50S ribosomal protein L2 [K02886]
* rplC (HRQ91_01575): 50S ribosomal protein L3 [K02906]
* rplD (HRQ91_01580): 50S ribosomal protein L4 [K02926]
* rplE (HRQ91_01635): 50S ribosomal protein L5 [K02931]
* rplF (HRQ91_01650): 50S ribosomal protein L6 [K02933]
* rplL (HRQ91_01540): 50S ribosomal protein L7/L12 [K02935]
* HRQ91_06055: 50S ribosomal protein L9 [K02939]
* HRQ91_01535: 50S ribosomal protein L10 [K02864]
* rplK (HRQ91_01525): 50S ribosomal protein L11 [K02867]
* rplM (HRQ91_02660): 50S ribosomal protein L13 [K02871]
* rplN (HRQ91_01625): 50S ribosomal protein L14 [K02874]
* rplO (HRQ91_01670): 50S ribosomal protein L15 [K02876]
* rplP (HRQ91_01610): 50S ribosomal protein L16 [K02878]
* rplQ (HRQ91_01700): 50S ribosomal protein L17 [K02879]
* HRQ91_01655: 50S ribosomal protein L18 [K02881]
* rplS (HRQ91_07775): 50S ribosomal protein L19 [K02884]
* rplT (HRQ91_07930): 50S ribosomal protein L20 [K02887]
* rplU (HRQ91_07650): 50S ribosomal protein L21 [K02888]
* rplV (HRQ91_01600): 50S ribosomal protein L22 [K02890]
* HRQ91_01585: 50S ribosomal protein L23 [K02892]
* rplX (HRQ91_01630): 50S ribosomal protein L24 [K02895]
* HRQ91_07585: 50S ribosomal protein L25 [K02897]
* rpmA (HRQ91_07660): 50S ribosomal protein L27 [K02899]
* HRQ91_11070: 50S ribosomal protein L28 [K02902]
* HRQ91_01615: 50S ribosomal protein L29 [K02904]
* rpmD (HRQ91_01665): 50S ribosomal protein L30 [K02907]
* rpmE (HRQ91_04020): 50S ribosomal protein L31 [K02909]
* rpmF (HRQ91_05575): 50S ribosomal protein L32 [K02911]
* rpmG (HRQ91_01505): 50S ribosomal protein L33 [K02913]
* rpmH (HRQ91_00025): 50S ribosomal protein L34 [K02914]
* rpmI (HRQ91_07925): 50S ribosomal protein L35 [K02916]
* rpmJ (HRQ91_01680): 50S ribosomal protein L36 [K02919]
* HRQ91_02140: 16S ribosomal RNA [K01977]
* HRQ91_02150: 23S ribosomal RNA [K01980]
